Porphyrin metabolism - Kangiella sediminilitoris
KEGG pathway ksd00860
Organism: Kangiella sediminilitoris (Prokaryotes > Bacteria > other Gammaproteobacteria > Kangiella)
The steps and any description are KEGG's general ones. This genome's genes are matched to them by orthology.
Class: Metabolism > Metabolism of cofactors and vitamins

Heme biosynthesis, plants and bacteria, glutamate => heme (module M00121, complete in this genome):
Step 1: L-Glutamate => L-Glutamyl-tRNA(Glu). tRNA(Glu) + L-Glutamate + ATP <=> L-Glutamyl-tRNA(Glu) + Diphosphate + AMP (R05578, EC 6.1.1.17). Catalysed by glutamyl-tRNA synthetase: KS2013_1017.
Step 2: L-Glutamyl-tRNA(Glu) => (S)-4-Amino-5-oxopentanoate. L-Glutamyl-tRNA(Glu) + NADPH + H+ <=> (S)-4-Amino-5-oxopentanoate + tRNA(Glu) + NADP+ (R04109, EC 1.2.1.70). Catalysed by glutamyl-tRNA reductase: KS2013_1812.
Step 3: (S)-4-Amino-5-oxopentanoate => 5-Aminolevulinate. 5-Aminolevulinate <=> (S)-4-Amino-5-oxopentanoate (R02272, EC 5.4.3.8). Catalysed by glutamate-1-semialdehyde 2,1-aminomutase: KS2013_2029.
Step 4: 5-Aminolevulinate => Porphobilinogen. 2 5-Aminolevulinate <=> Porphobilinogen + 2 H2O (R00036, EC 4.2.1.24). Catalysed by porphobilinogen synthase: KS2013_2297.
Step 5: Porphobilinogen => Hydroxymethylbilane. 4 Porphobilinogen + H2O <=> Hydroxymethylbilane + 4 Ammonia (R00084, EC 2.5.1.61). Catalysed by hydroxymethylbilane synthase: KS2013_104.
Step 6: Hydroxymethylbilane => Uroporphyrinogen III. Hydroxymethylbilane <=> Uroporphyrinogen III + H2O (R03165, EC 4.2.1.75). Catalysed by uroporphyrinogen-III synthase: KS2013_103.
Step 7: Uroporphyrinogen III => Coproporphyrinogen III. Uroporphyrinogen III <=> Coproporphyrinogen III + 4 CO2 (R03197, EC 4.1.1.37). Catalysed by uroporphyrinogen decarboxylase: KS2013_372.
Step 8: Coproporphyrinogen III => Protoporphyrinogen IX. Coproporphyrinogen III + Oxygen <=> Protoporphyrinogen IX + 2 CO2 + 2 H2O (R03220, EC 1.3.3.3). Catalysed by coproporphyrinogen III oxidase: KS2013_2298. Alternatively: Coproporphyrinogen III + 2 S-Adenosyl-L-methionine <=> Protoporphyrinogen IX + 2 CO2 + 2 L-Methionine + 2 5'-Deoxyadenosine (R06895, EC 1.3.98.3). Catalysed by oxygen-independent coproporphyrinogen III oxidase: KS2013_1886.
Step 9: Protoporphyrinogen IX => Protoporphyrin. Protoporphyrinogen IX + 3 Acceptor <=> Protoporphyrin + 3 Reduced acceptor (R12605, EC 1.3.99.-). Catalysed by protoporphyrinogen IX oxidase: KS2013_2019.
Step 10: Protoporphyrin => Heme. Protoporphyrin + Fe2+ <=> Heme + 2 H+ (R00310, EC 4.98.1.1). Catalysed by protoporphyrin/coproporphyrin ferrochelatase: KS2013_1311.

Siroheme biosynthesis, glutamyl-tRNA => siroheme (module M00846, complete in this genome):
Step 1: L-Glutamyl-tRNA(Glu) => (S)-4-Amino-5-oxopentanoate. Reaction R04109 (KS2013_1812), as in step 2 of module M00121.
Step 2: (S)-4-Amino-5-oxopentanoate => 5-Aminolevulinate. Reaction R02272 (KS2013_2029), as in step 3 of module M00121.
Step 3: 5-Aminolevulinate => Porphobilinogen. Reaction R00036 (KS2013_2297), as in step 4 of module M00121.
Step 4: Porphobilinogen => Hydroxymethylbilane. Reaction R00084 (KS2013_104), as in step 5 of module M00121.
Step 5: Hydroxymethylbilane => Uroporphyrinogen III. Reaction R03165 (KS2013_103), as in step 6 of module M00121.
Step 6: Uroporphyrinogen III => Precorrin 2. 2 S-Adenosyl-L-methionine + Uroporphyrinogen III <=> 2 S-Adenosyl-L-homocysteine + Precorrin 2 (R03194, EC 2.1.1.107). Catalysed by uroporphyrin-III C-methyltransferase / precorrin-2 dehydrogenase / sirohydrochlorin ferrochelatase: KS2013_1331; uroporphyrin-III C-methyltransferase: KS2013_102.
Step 7: Precorrin 2 => Sirohydrochlorin. Precorrin 2 + NAD+ <=> Sirohydrochlorin + NADH + H+ (R03947, EC 1.3.1.76). Catalysed by uroporphyrin-III C-methyltransferase / precorrin-2 dehydrogenase / sirohydrochlorin ferrochelatase: KS2013_1331.
Step 8: Sirohydrochlorin => Siroheme. Siroheme + 2 H+ <=> Fe2+ + Sirohydrochlorin (R02864, EC 4.99.1.4). Catalysed by uroporphyrin-III C-methyltransferase / precorrin-2 dehydrogenase / sirohydrochlorin ferrochelatase: KS2013_1331.

Further reactions:
  Cob(II)yrinate a,c diamide => Adenosyl cobyrinate a,c diamide. 2 ATP + 2 Cob(II)yrinate a,c diamide + [Reduced NADPH---hemoprotein reductase] <=> 2 Triphosphate + 2 Adenosyl cobyrinate a,c diamide + [Oxidized NADPH---hemoprotein reductase] (R12184, EC 2.5.1.17). Catalysed by cob(I)alamin adenosyltransferase: KS2013_813.
  Coproporphyrin III => Fe-coproporphyrin III. Fe-coproporphyrin III + 2 H+ <=> Coproporphyrin III + Fe2+ (R11329, EC 4.99.1.9). Catalysed by protoporphyrin/coproporphyrin ferrochelatase: KS2013_1311.
  Cob(I)yrinate a,c diamide => Adenosyl cobyrinate a,c diamide. Cob(I)yrinate a,c diamide + ATP <=> Adenosyl cobyrinate a,c diamide + Triphosphate (R05220, EC 2.5.1.17). Catalysed by cob(I)alamin adenosyltransferase: KS2013_813.
  Uroporphyrinogen I => Coproporphyrinogen I. Uroporphyrinogen I <=> Coproporphyrinogen I + 4 CO2 (R04972, EC 4.1.1.37). Catalysed by uroporphyrinogen decarboxylase: KS2013_372.
  Fe2+ => Fe3+. Oxygen + 4 Fe2+ + 4 H+ <=> 4 Fe3+ + 2 H2O (R00078, EC 1.16.3.1). Catalysed by bacterioferritin: KS2013_744.
  Heme => Heme O. Heme + H2O + trans,trans-Farnesyl diphosphate <=> Heme O + Diphosphate (R07411, EC 2.5.1.141). Catalysed by heme o synthase: KS2013_272.
  Heme O => Heme A. Heme O + H2O + 2 Acceptor <=> Heme A + 2 Reduced acceptor (R07412, EC 1.17.99.9). Catalysed by heme a synthase: KS2013_271.
  Cob(I)alamin => Cobamide coenzyme. ATP + Cob(I)alamin <=> Triphosphate + Cobamide coenzyme (R01492, EC 2.5.1.17). Catalysed by cob(I)alamin adenosyltransferase: KS2013_813.
  Cobinamide => Adenosyl cobinamide. ATP + Cobinamide <=> Triphosphate + Adenosyl cobinamide (R07268, EC 2.5.1.17). Catalysed by cob(I)alamin adenosyltransferase: KS2013_813.

Modules complete in this genome:
  Heme biosynthesis, plants and bacteria, glutamate => heme (M00121)
  Siroheme biosynthesis, glutamyl-tRNA => siroheme (M00846)
